Carbohydrate metabolism > sucrose metabolism > biosynthesis > cytosolic fructose-bisphosphate aldolase
Ceratophyllum demersum, MapMan bin assignment (PLAZA 5.0)

Identifier: 3.1.2.2
Parent bin: Carbohydrate metabolism > sucrose metabolism > biosynthesis

Genes assigned to this bin (1):
- CDE04G0366
